Molybdopterin biosynthesis in Tropicimonas isoalkanivorans

Class: Cofactor biosynthesis. Proteins placed by automatic annotation (unreviewed entries).

Member: molybdopterin synthase (EC 2.8.1.12). Genes: SAMN04488094_111162 (A0A1I1N7R7)
  2 [molybdopterin-synthase sulfur-carrier protein]-C-terminal-Gly-aminoethanethioate + cyclic pyranopterin phosphate + H2O = molybdopterin + 2 [molybdopterin-synthase sulfur-carrier protein]-C-terminal Gly-Gly + 2 H(+) [RHEA:26333]
Member: molybdopterin molybdotransferase (EC 2.10.1.1). Genes: SAMN04488094_101124 (A0A1I1DBJ8), SAMN04488094_101551 (A0A1I1DZ06)
  adenylyl-molybdopterin + molybdate = Mo-molybdopterin + AMP + H(+) [RHEA:35047]
Member: GTP 3',8-cyclase (EC 4.1.99.22). Genes: moaA (SAMN04488094_102473, A0A1I1GFU8)
  GTP + AH2 + S-adenosyl-L-methionine = (8S)-3',8-cyclo-7,8-dihydroguanosine 5'-triphosphate + 5'-deoxyadenosine + L-methionine + A + H(+) [RHEA:49576]
Member: cyclic pyranopterin monophosphate synthase (EC 4.6.1.17). Genes: moaC (SAMN04488094_101550, A0A1I1E0G2)
  (8S)-3',8-cyclo-7,8-dihydroguanosine 5'-triphosphate = cyclic pyranopterin phosphate + diphosphate [RHEA:49580]
Other members. Genes: SAMN04488094_111147 (A0A1I1N6H6)
